zeaxanthin biosynthesis

Organism: Arabidopsis halleri
Source: AhalleriCyc enzyme list, placed on PMN pathways by enzyme name (computationally predicted pathway/genome database)

Steps:
1. β-carotene + dioxygen + 2 reduced ferredoxin [iron-sulfur] cluster + 2 H+ => β-cryptoxanthin + H2O + 2 oxidized ferredoxin [iron-sulfur] cluster (EC 1.14.99.-; RXN-8025)
   enzyme: Beta-carotene 3-hydroxylase, encoded by Ah8G17190
2. β-cryptoxanthin + dioxygen + 2 reduced ferredoxin [iron-sulfur] cluster + 2 H+ => zeaxanthin + H2O + 2 oxidized ferredoxin [iron-sulfur] cluster (EC 1.14.99.-; RXN-8026)
   no enzyme is linked to this step in the database

Genes (1): Ah8G17190

Identifier: PWY-5944
Pathway class: C40 Carotenoid Biosynthesis
Part of: superpathway of carotenoid biosynthesis in plants
Linked pathways: β-carotene -> β-carotene biosynthesis
Evidence in the reference record: computational

Summary (from the reference record of this pathway):
General information: Carotenoids with cyclic ends are integral constituents of plants, algae and cyanobacteria photosynthetic reaction centers. Animals, including humans, cannot synthesize carotenoids, although they are an essential source of retinoids and vitamin A. These isoprenoids pigments are lipid-soluble and are involved in a variety of functions including: protection against photooxidative stress through energy-dissipation of excess light absorbed by the antenna pigments; light-harvest for photosynthesis; the prominent lutein, as well as zeaxanthin, are involved in the reduction of cataract and macular degeneration; others are exploited as coloring agents in flowers and fruits to attract pollinators (and in industry as food colorant) and agents of seed dispersal; finally they are precursors for the plant growth hormone abscisic acid and vitamin A (for a succinct review of the applications of carotenoids, see [PMID 15012246]). Carotenoids are C40 isoprenoids which consist of eight isoprene units and can be divided in two major groups: carotene and xanthophylls. Carotenes are linear or cyclized hydrocarbons such as lycopene, α-carotene and β-carotene. Xanthophylls are oxygenated derivatives (epoxy, keto or hydroxyl groups) of carotenes; for example: lutein, zeaxanthin. The carotenoid composition varies from species to species; the concentration and composition of xanthophylls are affected by light intensity and the accumulation of specific carotenoids in fruit and flower chromoplasts is a highly, developmentally regulated process [PMID 12232210, 8485401]. Important carotenoids variations are observed during fruit ripening (for review, see [PMID 10205893]). Higher plant chloroplasts typically accumulate lutein, β-carotene, violaxanthin and neoxanthin in the thylakoid membrane-bound photosystems [PMID 1885603]. β-Carotene is generally found in the reaction center where it plays a critical photoprotective role by quenching triplet chlorophyll and singlet oxygen, and can undergo rapid degradation during photooxidation. Adjacent to the reaction centers, in the core complex proteins, β-carotene and lutein can be found [PMID 1885603, 8444169]. Finally, the surrounding antenna complexes contain xanthophylls (lutein, violaxanthin and neoxanthin) [PMID 1885603, 8444169]. In the chromoplasts of ripening fruits and flower petals, and in the chloroplasts of senescing leaves, the carotenoids are found in membranes or in oil bodies or other structures within the stroma. This pathway: Carotenes are oxygenated in various ways (hydroxylation, epoxydation, de-epoxidation) to form xanthophylls which comprise most of the carotenoid pigments in the thylakoid membranes. Hydroxylations play an important role in the oxygenation of carotenes and are catalyzed by hydroxylases acting specifically onto β or ε rings. It has been postulated that the regulation of ε-cyclase, possibly through control of gene expression, determines xanthophylls composition in leaves and other plant tissues, since its products (δ-carotene) is destined to the α-carotene branch [PMID 10205893]. Zeaxanthin is one of the most common carotenoid alcohols found in nature. It is the pigment that gives corn, saffron, and many other plants their characteristic color. Zeaxanthin breaks down to form picrocrocin and safranal, which are responsible for the taste and aroma of saffron.
